Organism: Beta vulgaris subsp. vulgaris
Source: MapMan bin assignment (MapMan store resource 534)

Genes assigned to this bin (2):
- bv4_093370_uynd
- bv8_195720_aago

MapMan bin: RNA processing > RNA modification > tRNA maturation > tRNA methylation > tRNA guanine-methyltransferase (TRM5)
Identifier: 16.2.4.12.10
Parent bin: RNA processing > RNA modification > tRNA maturation > tRNA methylation
